10181 (GEMsforTrophicLevels): Transport reactions (part 18 of 19)
Organism: Heterocephalus glaber
4082 reactions and 628 genes.

- H+ [extracellular] + ribose [extracellular] => H+ [cytosol] + ribose [cytosol]. Ribose Transport in via Proton Symporter, no gene assigned. PMID 15234337.
- Na+ [extracellular] + thymidine [extracellular] => Na+ [cytosol] + thymidine [cytosol]. HMR_4983, encoded by Slc28a1. PMID 12856181, 10772724.
- thymidine [cytosol] <=> thymidine [extracellular]. HMR_5034, encoded by Slc29a2 or Slc29a1. PMID 12838422, 12006583, 14747464, 16595656, 17187757, 17279066, 7479738.
- 2 Na+ [extracellular] + thymidine [extracellular] => 2 Na+ [cytosol] + thymidine [cytosol]. HMR_6356, encoded by Slc28a3. PMID 12856181.
- thymidine [cytosol] <=> thymidine [mitochondria]. HMR_5033, encoded by Slc29a1. PMID 12838422, 12006583, 14747464, 16595656, 17187757, 17279066, 7479738.
- thymidine [cytosol] <=> thymidine [lysosome]. HMR_7726, encoded by Slc29a3.
- H+ [extracellular] + thymidine [extracellular] <=> H+ [cytosol] + thymidine [cytosol]. Thymidine Transport in via Proton Symport Reversible, encoded by Slc28a3.
- nicotinate [cytosol] <=> nicotinate [extracellular]. HMR_4989, no gene assigned. PMID 17928533.
- H+ [extracellular] + nicotinate [extracellular] => H+ [cytosol] + nicotinate [cytosol]. Transport of Nicotinate, encoded by Slc22a13. PMID 18411268, 15728713.
- Na+ [extracellular] + nicotinate [extracellular] <=> Na+ [cytosol] + nicotinate [cytosol]. Nicotinate Transport by Smct1, encoded by Slc5a8.
- creatine [cytosol] <=> creatine [extracellular]. HMR_4992, encoded by Slc6a8. PMID 11165387, 12110547, 12145274, 15918910, 3896131, 9386672.
- creatine [extracellular] + 2 Na+ [extracellular] => creatine [cytosol] + 2 Na+ [cytosol]. HMR_8429, encoded by Slc6a8.
- creatine [cytosol] => creatine [mitochondria]. HMR_8428, no gene assigned.
- histamine [cytosol] <=> histamine [extracellular]. HMR_4999, encoded by Slc22a3 or Slc22a2 or Slc22a1. PMID 12883891.
- histamine + SAM => H+ + SAH + N-methylhistamine in the extracellular. S-Adenosyl-L-Methionine:Histamine N-Tele-Methyltransferase, Extracellular, encoded by Hnmt. PMID 12358773.
- cytidine [cytosol] <=> cytidine [extracellular]. HMR_5003, encoded by Slc29a2 or Slc29a1. PMID 12838422, 12006583, 14747464, 16595656, 17187757, 17279066, 7479738.
- cytidine [extracellular] + Na+ [extracellular] => cytidine [cytosol] + Na+ [cytosol]. HMR_5038, encoded by Slc28a1. PMID 12856181, 10772724.
- cytidine [cytosol] <=> cytidine [mitochondria]. HMR_7723, encoded by Slc29a1.
- cytidine [cytosol] <=> cytidine [nucleus]. HMR_8447, no gene assigned.
- cytidine [cytosol] <=> cytidine [lysosome]. HMR_7722, encoded by Slc29a3.
- cytidine [extracellular] + H+ [extracellular] <=> cytidine [cytosol] + H+ [cytosol]. Cytidine Transport in via Proton Symport, Reversible, encoded by Slc28a3.
- cytidine [extracellular] + 2 Na+ [extracellular] => cytidine [cytosol] + 2 Na+ [cytosol]. HMR_6361, encoded by Slc28a3. PMID 12856181.
- deoxyuridine [cytosol] <=> deoxyuridine [extracellular]. HMR_5008, encoded by Slc29a2 or Slc29a1. PMID 12838422, 12006583, 14747464, 16595656, 17187757, 17279066, 7479738.
- deoxyuridine [extracellular] + Na+ [extracellular] => deoxyuridine [cytosol] + Na+ [cytosol]. HMR_6352, encoded by Slc28a1 or Slc28a2 or Slc28a3. PMID 12856181, 10772724.
- deoxyuridine [cytosol] <=> deoxyuridine [nucleus]. HMR_8868, no gene assigned.
- deoxyuridine [extracellular] + 2 Na+ [extracellular] => deoxyuridine [cytosol] + 2 Na+ [cytosol]. HMR 6362, encoded by Slc28a3. PMID 12856181.
- spermine [cytosol] <=> spermine [extracellular]. HMR_5013, encoded by Slc22a1. PMID 1526979.
- H+ [cytosol] + spermine [extracellular] <=> H+ [extracellular] + spermine [cytosol]. Spermine Transport via Proton Antiport, no gene assigned. PMID 21749716.
- spermine [cytosol] <=> spermine [peroxisome]. HMR_6928, no gene assigned.
- ascorbate [extracellular] + Na+ [extracellular] => ascorbate [cytosol] + Na+ [cytosol]. HMR_5021, encoded by Slc23a1 or ENSHGLG00000015094 or Slc23a2. PMID 14977409.
- ascorbate [cytosol] <=> ascorbate [extracellular]. HMR_8618, no gene assigned.
- ascorbate [extracellular] + 2 Na+ [extracellular] => ascorbate [cytosol] + 2 Na+ [cytosol]. HMR_6275, encoded by Slc23a1 or ENSHGLG00000015094 or Slc23a2. PMID 12845532.
- ascorbate [extracellular] + ATP [cytosol] + H2O [cytosol] + 2 Na+ [extracellular] => ADP [cytosol] + ascorbate [cytosol] + H+ [cytosol] + 2 Na+ [cytosol] + Pi [cytosol]. Transport of L-Ascorbate by Svct1 Or Svct2 Transporter, encoded by Slc23a1 or ENSHGLG00000015094 or Slc23a2. PMID 18094143, 11396616, 17222174.
- uridine [cytosol] <=> uridine [extracellular]. HMR_5035, encoded by Slc29a2 or Slc29a1. PMID 12838422, 12006583, 14747464, 16595656, 17187757, 17279066, 7479738.
- Na+ [extracellular] + uridine [extracellular] => Na+ [cytosol] + uridine [cytosol]. HMR_6351, encoded by Slc28a1 or Slc28a2. PMID 12856181, 10772724.
- uridine [cytosol] <=> uridine [mitochondria]. HMR_7719, encoded by Slc29a1.
- uridine [cytosol] <=> uridine [nucleus]. HMR_8862, no gene assigned.
- uridine [cytosol] <=> uridine [lysosome]. HMR_7718, encoded by Slc29a3.
- H+ [extracellular] + uridine [extracellular] <=> H+ [cytosol] + uridine [cytosol]. Uridine Transport in via Proton Symport Reversible, encoded by Slc28a3.
- 2 Na+ [extracellular] + uridine [extracellular] => 2 Na+ [cytosol] + uridine [cytosol]. HMR_6358, encoded by Slc28a3. PMID 12856181.
- deoxyadenosine [extracellular] + Na+ [extracellular] => deoxyadenosine [cytosol] + Na+ [cytosol]. HMR_5039, encoded by Slc28a1. PMID 12856181, 10772724.
- deoxyadenosine [cytosol] <=> deoxyadenosine [extracellular]. HMR_6367, encoded by Slc29a2 or Slc29a1. PMID 12838422, 12006583, 14747464, 16595656, 17187757, 17279066, 7479738.
- deoxyadenosine [extracellular] + 2 Na+ [extracellular] => deoxyadenosine [cytosol] + 2 Na+ [cytosol]. HMR 6363, encoded by Slc28a3. PMID 12856181.
- deoxycytidine [extracellular] + Na+ [extracellular] => deoxycytidine [cytosol] + Na+ [cytosol]. HMR_5040, encoded by Slc28a1. PMID 12856181, 10772724.
- deoxycytidine [cytosol] <=> deoxycytidine [extracellular]. HMR_6368, encoded by Slc29a2 or Slc29a1. PMID 12838422, 12006583, 14747464, 16595656, 17187757, 17279066, 7479738.
- deoxycytidine [extracellular] + 2 Na+ [extracellular] => deoxycytidine [cytosol] + 2 Na+ [cytosol]. HMR 6364, encoded by Slc28a3. PMID 12856181.
- deoxycytidine [cytosol] <=> deoxycytidine [mitochondria]. HMR_8475, encoded by Slc29a2 or Slc29a1. PMID 12838422, 12006583, 14747464, 16595656, 17187757, 17279066, 7479738.
- deoxycytidine [cytosol] <=> deoxycytidine [nucleus]. HMR 8476, encoded by Slc29a2 or Slc29a1. PMID 12838422, 12006583, 14747464, 16595656, 17187757, 17279066, 7479738.
- deoxyguanosine [extracellular] + Na+ [extracellular] => deoxyguanosine [cytosol] + Na+ [cytosol]. HMR_5041, encoded by Slc28a2. PMID 12856181, 10772724.
- deoxyguanosine [cytosol] <=> deoxyguanosine [extracellular]. HMR_6366, encoded by Slc29a2 or Slc29a1. PMID 12838422, 12006583, 14747464, 16595656, 17187757, 17279066, 7479738.
- deoxyguanosine [extracellular] + 2 Na+ [extracellular] => deoxyguanosine [cytosol] + 2 Na+ [cytosol]. HMR 6359, encoded by Slc28a3. PMID 12856181.
- deoxyguanosine [cytosol] => deoxyguanosine [mitochondria]. HMR_4997, encoded by Slc29a2 or Slc29a1. PMID 12006583, 16595656, 17187757, 3566277.
- ATP [cytosol] + H2O [cytosol] + S-glutathionyl-2-4-dinitrobenzene [cytosol] => ADP [cytosol] + H+ [cytosol] + Pi [cytosol] + S-glutathionyl-2-4-dinitrobenzene [extracellular]. HMR_5444, encoded by Abcc5.
- ATP [cytosol] + H2O [cytosol] + S-glutathionyl-ethacrynic acid [cytosol] => ADP [cytosol] + H+ [cytosol] + Pi [cytosol] + S-glutathionyl-ethacrynic acid [extracellular]. HMR_5445, encoded by Abcc5.
- Fe2+ [extracellular] + H+ [extracellular] => Fe2+ [cytosol] + H+ [cytosol]. HMR_5987, encoded by Slc40a1 or Slc11a2 or Slc11a1. PMID 14530970.
- Fe2+ [cytosol] => Fe2+ [extracellular]. HMR_9197, encoded by Slc40a1.
- Fe2+ [cytosol] => Fe2+ [mitochondria]. HMR_5420, encoded by Slc25a28 or Slc25a37.
- Fe2+ [cytosol] + H+ [inner mitochondria] => Fe2+ [mitochondria] + H+ [mitochondria]. Transport of Iron (Fe2+), Mitochondrial, no gene assigned. PMID 10383398, 12755454.
- H+ [extracellular] + zinc [extracellular] => H+ [cytosol] + zinc [cytosol]. HMR_5989, encoded by Slc39a6 or Slc39a8 or Slc39a2 or Slc39a1 or ENSHGLG00000008581 or Slc39a14 or Slc7a6 or Slc11a2 or Slc39a4 or Slc39a3 or Slc39a5. PMID 14530970.
- zinc [cytosol] => zinc [extracellular]. HMR_6370, encoded by Slc30a1. PMID 12748859.
- zinc [cytosol] => zinc [Golgi apparatus]. HMR_9199, encoded by Slc30a7 or Slc30a6.
- zinc [cytosol] <=> zinc [endoplasmic reticulum]. HMR_9200, encoded by Slc39a7.
- H+ [extracellular] + thiamin [extracellular] => H+ [cytosol] + thiamin [cytosol]. HMR_6059, encoded by Slc19a2 or Slc19a3. PMID 14770311.
- thiamin [cytosol] + H+ [inner mitochondria] => H+ [mitochondria] + thiamin [mitochondria]. Thiamine Transport in via Proton Symport, Mitochondrial (EC 2.3.1.21), no gene assigned. PMID 12014993.
- ATP [cytosol] + H2O [cytosol] + thiamin [cytosol] => ADP [cytosol] + H+ [cytosol] + Pi [cytosol] + thiamin [extracellular]. Transport of Thiamine, no gene assigned. PMID 10964259, 8254515.
- thiamin [extracellular] <=> thiamin [cytosol]. Thiamine Transprot (Passive - Red Blood Cell), no gene assigned. PMID 21749716.
- H+ [cytosol] + thiamin [extracellular] <=> H+ [extracellular] + thiamin [cytosol]. Thiamine Transport in via Proton Antiport, encoded by Slc19a2 or Slc19a3.
- noradrenaline [cytosol] <=> noradrenaline [extracellular]. HMR_6241, encoded by Slc29a4 or Slc22a3 or Slc22a2 or Slc22a1. PMID 12883891.
- 2 Na+ [extracellular] + noradrenaline [extracellular] => 2 Na+ [cytosol] + noradrenaline [cytosol]. HMR_6242, encoded by Slc6a3 or Slc6a2.
- 2 ATP [cytosol] + 2 H2O [cytosol] + 3 noradrenaline [cytosol] => 2 ADP [cytosol] + 2 H+ [cytosol] + 3 noradrenaline [extracellular] + 2 Pi [cytosol]. HMR_7637, encoded by Slc18a1 or Slc18a2.
- Na+ [extracellular] + noradrenaline [extracellular] => Na+ [cytosol] + noradrenaline [cytosol]. HMR 9615, encoded by Slc6a3 or Slc6a2.
- ATP [cytosol] + H2O [cytosol] + noradrenaline [cytosol] => ADP [cytosol] + H+ [cytosol] + noradrenaline [extracellular] + Pi [cytosol]. Secretion of Noradrenaline  via Secretory Vesicle (ATP Driven) (EC 2.7.7.18), encoded by Slc18a1 or Slc18a2. PMID 12827358, 15383652.
- serotonin [cytosol] <=> serotonin [extracellular]. HMR_6243, encoded by Slc29a4 or Slc22a3 or Slc22a2 or Slc22a1. PMID 12883891.
- 2 K+ [cytosol] + 2 Na+ [extracellular] + serotonin [extracellular] => 2 K+ [extracellular] + 2 Na+ [cytosol] + serotonin [cytosol]. HMR_6244, encoded by Slc6a4.
- H+ [extracellular] + serotonin [extracellular] <=> H+ [cytosol] + serotonin [cytosol]. Serotonin Transport by Ent4, encoded by Slc29a4.
- Na+ [extracellular] + serotonin [extracellular] => Na+ [cytosol] + serotonin [cytosol]. HMR 9612, no gene assigned.
- LTD4 [cytosol] <=> LTD4 [extracellular]. HMR_6251, no gene assigned. PMID 12883891, 12856180, 11023036, 1554704, 18021224, 4553030, 793184, 8725559, 8781017, 12739169.
- reverse triiodthyronine [cytosol] <=> reverse triiodthyronine [extracellular]. HMR_6257, encoded by Slco1c1 or LOC101703116 or Slco4a1. PMID 12883891, 12856180, 11023036, 1554704, 18021224, 4553030, 793184, 8725559, 8781017, 12739169.
- deoxyinosine [extracellular] + Na+ [extracellular] => deoxyinosine [cytosol] + Na+ [cytosol]. HMR_6354, encoded by Slc28a2 or Slc28a3. PMID 12856181, 10772724.
- deoxyinosine [cytosol] => deoxyinosine [extracellular]. HMR_6369, encoded by Slc29a2 or Slc29a1. PMID 12838422, 12006583, 14747464, 16595656, 17187757, 17279066, 7479738.
- deoxyinosine [extracellular] + 2 Na+ [extracellular] => deoxyinosine [cytosol] + 2 Na+ [cytosol]. HMR 6365, encoded by Slc28a3. PMID 12856181.
- ATP [cytosol] + H2O [cytosol] + sulfotaurolithocholate [cytosol] => ADP [cytosol] + H+ [cytosol] + Pi [cytosol] + sulfotaurolithocholate [extracellular]. HMR_6392, encoded by Abcc1. PMID 17404808.
- Na+ [extracellular] + sulfotaurolithocholate [extracellular] => Na+ [cytosol] + sulfotaurolithocholate [cytosol]. HMR 9621, encoded by Slc10a6.
- nitrite [cytosol] <=> nitrite [extracellular]. HMR_6991, no gene assigned.
- H+ [extracellular] + nitrite [extracellular] <=> H+ [cytosol] + nitrite [cytosol]. Nitrite Dioxide Transport, Assumed Diffusion, no gene assigned.
- 2 ATP [cytosol] + 2 H2O [cytosol] + 3 histamine [cytosol] => 2 ADP [cytosol] + 2 H+ [cytosol] + 3 histamine [extracellular] + 2 Pi [cytosol]. HMR_7633, encoded by Slc18a1 or Slc18a2.
- D-aspartate [extracellular] + H+ [extracellular] + K+ [cytosol] + 3 Na+ [extracellular] => D-aspartate [cytosol] + H+ [cytosol] + K+ [extracellular] + 3 Na+ [cytosol]. HMR_7639, encoded by ENSHGLG00000001256 or Slc1a6 or Slc1a2 or Slc1a3 or Slc1a1.
- D-aspartate [cytosol] <=> D-aspartate [peroxisome]. HMR_7640, no gene assigned.
- D-aspartate [cytosol] <=> D-aspartate [extracellular]. D-Aspartate Transport, Extracellular, no gene assigned.
- biotin [extracellular] + H+ [extracellular] => biotin [cytosol] + H+ [cytosol]. HMR_7666, encoded by LOC101709038.
- biotin [cytosol] <=> biotin [nucleus]. HMR_7665, no gene assigned.
- biotin [cytosol] + H+ [cytosol] <=> H+ [mitochondria] + biotin [mitochondria]. Biotin Reversible Transport via Proton Symport, Mitochondria (EC 3.5.1.12), encoded by LOC101709038. PMID 12949353, 15121743, 16011464.
- biotin [cytosol] => biotin [extracellular]. Release of Biotin Across the Basolatral Membrane, no gene assigned. PMID 1953660, 21749321.
- ATP [cytosol] + biotin [extracellular] + H2O [cytosol] + 2 Na+ [extracellular] => ADP [cytosol] + biotin [cytosol] + H+ [cytosol] + 2 Na+ [cytosol] + Pi [cytosol]. HMR_7667, encoded by Slc5a6.
- biotin [extracellular] + 2 Na+ [extracellular] => biotin [cytosol] + 2 Na+ [cytosol]. HMR 9609, encoded by Slc5a6.
- ATP [cytosol] + biotin [extracellular] + H2O [cytosol] + Na+ [extracellular] => ADP [cytosol] + biotin [cytosol] + H+ [cytosol] + Na+ [cytosol] + Pi [cytosol]. Biotin Transport via Sodium Symport, encoded by Slc5a6. PMID 10329687, 10334869, 12646417, 15561972, 9516450.
- biotin [extracellular] + H+ [cytosol] => biotin [cytosol] + H+ [extracellular]. Biotin Uptake (Antiport), encoded by Slc19a3. PMID 14770311, 15623830.
- vitamin D3 [cytosol] => vitamin D3 [extracellular]. HMR_8015, no gene assigned.
- acetone [extracellular] + H+ [extracellular] => acetone [cytosol] + H+ [cytosol]. HMR_8364, encoded by Slc16a3 or Slc16a7 or LOC101709038.
- acetone [cytosol] + H+ [inner mitochondria] => acetone [mitochondria] + H+ [mitochondria]. HMR_8365, encoded by LOC101709038.
- acetone [mitochondria] => acetone [extracellular]. Free Diffusion, no gene assigned. PMID 4358819.
- 2 ATP [cytosol] + 2 H2O [cytosol] + 3 L-metanephrine [cytosol] => 2 ADP [cytosol] + 2 H+ [cytosol] + 3 L-metanephrine [extracellular] + 2 Pi [cytosol]. HMR_8922, no gene assigned.
- L-metanephrine [extracellular] <=> L-metanephrine [cytosol]. Transport of Metanephrine, no gene assigned. PMID 24870542.
- ATP [cytosol] + H2O [cytosol] + L-metanephrine [cytosol] => ADP [cytosol] + H+ [cytosol] + L-metanephrine [extracellular] + Pi [cytosol]. Metanephrine Secretion via Secretory Vesicle (ATP Driven) (EC 1.1.1.37), no gene assigned.
- ATP [cytosol] + H2O [cytosol] + phylloquinone [extracellular] => ADP [cytosol] + H+ [cytosol] + phylloquinone [cytosol] + Pi [cytosol]. HMR_8923, no gene assigned.
- phylloquinone [cytosol] => phylloquinone [extracellular]. Transport of Vitamin K into Lymph, no gene assigned. PMID 18841274.
- D-proline [extracellular] + H+ [extracellular] => D-proline [cytosol] + H+ [cytosol]. HMR_8929, encoded by Slc36a1.
- D-proline [cytosol] + H+ [cytosol] <=> D-proline [lysosome] + H+ [lysosome]. HMR_8928, encoded by Slc36a1.
- D-proline [cytosol] <=> D-proline [extracellular]. D-Proline Transport, Extracellular, no gene assigned.
- etiocholanolone [cytosol] <=> etiocholanolone [extracellular]. HMR 9178, no gene assigned.
- D-ornithine [cytosol] <=> D-ornithine [extracellular]. HMR 9180, no gene assigned.
- D-ornithine [cytosol] + H+ [extracellular] <=> D-ornithine [extracellular] + H+ [cytosol]. Transport of Ornithine, Extracellular Space, no gene assigned. PMID 12807890.
- creatinine [cytosol] <=> creatinine [extracellular]. HMR_9195, encoded by Slc22a2.
- creatinine [extracellular] + H+ [extracellular] => creatinine [cytosol] + H+ [cytosol]. HMR 9619, encoded by LOC101698224.
- vitamin D3 [cytosol] + H+ [inner mitochondria] => H+ [mitochondria] + vitamin D3 [mitochondria]. HMR_2116, encoded by Fosl1.
- vitamin D3 [mitochondria] => vitamin D3 [cytosol]. Vitamin D3 Transport from Mitochondria, no gene assigned.
- vitamin D3 [cytosol] => vitamin D3 [mitochondria]. Vitamin D3 Transport in Mitochondria, no gene assigned.
- calcitriol [cytosol] <=> calcitriol [mitochondria]. HMR 2127, no gene assigned.
- calcitriol + H+ + NADPH + O2 => calcitetrol + H2O + NADP+ in the mitochondria. HMR_2141 (EC 1.14.13.126), encoded by Cyp24a1.
- 5-aminolevulinate [cytosol] <=> 5-aminolevulinate [mitochondria]. HMR_4743, no gene assigned.
- leukotriene B4 [cytosol] <=> leukotriene B4 [peroxisome]. HMR 1104, no gene assigned.
- leukotriene E4 [cytosol] => leukotriene E4 [peroxisome]. HMR_1286, no gene assigned.
- D-ornithine [cytosol] <=> D-ornithine [peroxisome]. HMR 9179, no gene assigned.
- D-ornithine [peroxisome] + H+ [cytosol] <=> D-ornithine [cytosol] + H+ [peroxisome]. Transport of Ornithine, Peroxisomal, no gene assigned. PMID 12807890.
- leukotriene E4 [cytosol] <=> leukotriene E4 [nucleus]. HMR_1089, no gene assigned.
- leukotriene A4 [cytosol] <=> leukotriene A4 [nucleus]. HMR_1094, no gene assigned.
- N-acetylneuraminate [cytosol] <=> N-acetylneuraminate [nucleus]. HMR_5424, no gene assigned.
- PI pool [cytosol] <=> PI pool [nucleus]. HMR_8828, no gene assigned.
- GMP [cytosol] <=> GMP [nucleus]. HMR_8894, no gene assigned.
- H+ [cytosol] + N-acetylneuraminate [cytosol] <=> H+ [lysosome] + N-acetylneuraminate [lysosome]. HMR_7196, encoded by Slc17a5.
- GMP [cytosol] <=> GMP [lysosome]. HMR 7727, no gene assigned.
- PI pool [cytosol] <=> PI pool [Golgi apparatus]. HMR_6577, no gene assigned.
- GMP [cytosol] <=> GMP [Golgi apparatus]. HMR_7331, no gene assigned.
- GDP-L-fucose [cytosol] + GMP [Golgi apparatus] <=> GDP-L-fucose [Golgi apparatus] + GMP [cytosol]. HMR_7733, encoded by Slc35c1.
- thromboxane B2 [cytosol] <=> thromboxane B2 [endoplasmic reticulum]. Transport of Thromboxane B2, no gene assigned.
- 7alpha-hydroxycholest-4-en-3-one [cytosol] <=> 7alpha-hydroxycholest-4-en-3-one [endoplasmic reticulum]. HMR_1672, no gene assigned. PMID 12543708.
- 7alpha-hydroxycholest-4-en-3-one [endoplasmic reticulum] + ATP [endoplasmic reticulum] + H2O [endoplasmic reticulum] => 7alpha-hydroxycholest-4-en-3-one [cytosol] + ADP [endoplasmic reticulum] + H+ [endoplasmic reticulum] + Pi [endoplasmic reticulum]. Active Transport, no gene assigned. PMID 12543708.
- 7alpha-hydroxycholest-4-en-3-one [cytosol] + ATP [cytosol] + H2O [cytosol] => ADP [cytosol] + H+ [cytosol] + Pi [cytosol] + 7alpha-hydroxycholest-4-en-3-one [extracellular]. Transport of 7Alpha-Hydroxycholest-4-En-3-One, Active Transport, encoded by Abcb11 or Abcc3. PMID 19498215.
- 7alpha-hydroxycholest-4-en-3-one [cytosol] + Na+ [cytosol] <=> Na+ [extracellular] + 7alpha-hydroxycholest-4-en-3-one [extracellular]. Transport of 7Alpha-Hydroxycholest-4-En-3-One, Sodium Symport, encoded by Slc10a1. PMID 19498215.
- apoB100 [cytosol] => apoB100 [endoplasmic reticulum]. HMR_5203, no gene assigned. PMID 12006608.
- apoC1 [cytosol] => apoC1 [endoplasmic reticulum]. HMR_5207, no gene assigned. PMID 12006608.
- apoC2 [cytosol] => apoC2 [endoplasmic reticulum]. HMR_5209, no gene assigned. PMID 12006608.
- apoC3 [cytosol] => apoC3 [endoplasmic reticulum]. HMR_5210, no gene assigned. PMID 12006608.
- apoE [cytosol] => apoE [endoplasmic reticulum]. HMR_5211, no gene assigned. PMID 12006608.
- LTD4 [cytosol] <=> LTD4 [endoplasmic reticulum]. HMR_8553, no gene assigned.
- leukotriene A4 [cytosol] <=> leukotriene A4 [endoplasmic reticulum]. HMR_8914, no gene assigned.
- leukotriene B4 [cytosol] <=> leukotriene B4 [endoplasmic reticulum]. HMR_8915, no gene assigned.
- etiocholanolone [cytosol] <=> etiocholanolone [endoplasmic reticulum]. HMR 9177, no gene assigned.
- ATP [cytosol] + etiocholanolone [endoplasmic reticulum] + H2O [cytosol] => ADP [cytosol] + etiocholanolone [cytosol] + H+ [cytosol] + Pi [cytosol]. Transport of 3Alpha-Hydroxy-5Beta-Androstan-17-One, Endoplasmatic Reticulum, no gene assigned. PMID 15290871.
- ATP [cytosol] + etiocholanolone [cytosol] + H2O [cytosol] => ADP [cytosol] + etiocholanolone [extracellular] + H+ [cytosol] + Pi [cytosol]. Transport of 3Alpha-Hydroxy-5Beta-Androstan-17-One, Extracellular, encoded by LOC101705543 or ENSHGLG00000006237 or LOC101713196. PMID 15290871.
- ATP [cytosol] + H2O [cytosol] + histamine [cytosol] => ADP [cytosol] + H+ [cytosol] + histamine [extracellular] + Pi [cytosol]. Histamine Secretion via Secretory Vesicle (ATP Driven) (EC 2.7.1.1), encoded by Slc18a1 or Slc18a2. PMID 12827358, 15383652.
- Pristanoyl Coenzyme A [peroxisome] <=> Pristanoyl Coenzyme A [cytosol]. Transport of Pristanoyl Coenzyme A, Peroxisomal, no gene assigned.
- ATP [cytosol] + H2O [cytosol] + Pristanoyl Coenzyme A [cytosol] => ADP [cytosol] + H+ [cytosol] + Pi [cytosol] + Pristanoyl Coenzyme A [peroxisome]. Transport of Pristanoylcoa from Cytosol to Peroxisomes., encoded by Abcd3. PMID 11356164.
- PS-LD pool [cytosol] <=> PS-LD pool [Golgi apparatus]. Phosphatidylserine Scramblase, no gene assigned. PMID 10856717.
- ATP [cytosol] + H2O [cytosol] + PS-LD pool [extracellular] => ADP [cytosol] + H+ [cytosol] + Pi [cytosol] + PS-LD pool [cytosol]. Phosphatidylserine Flippase, encoded by Atp10a or Atp8a1. PMID 10198212, 10856717, 11353404.
- ATP [cytosol] + H2O [cytosol] + PS-LD pool [cytosol] => ADP [cytosol] + H+ [cytosol] + Pi [cytosol] + PS-LD pool [mitochondria]. Phosphatidylserine Flippase, encoded by Atp10a or Atp8a1. PMID 10198212, 10856717, 11353404.
- PS-LD pool [extracellular] <=> PS-LD pool [cytosol]. Transport of Phosphatidylserine (EC 2.7.8.8), no gene assigned.
- ATP [cytosol] + H2O [cytosol] + PS-LD pool [cytosol] => ADP [cytosol] + H+ [cytosol] + Pi [cytosol] + PS-LD pool [extracellular]. Phosphatidylserine Transport by ABCa1, encoded by Abca1.
- cholesterol-ester pool [extracellular] <=> cholesterol-ester pool [cytosol]. Cholesterol Ester Transporter, no gene assigned. PMID 12840657.
- cholesterol-ester pool [cytosol] => cholesterol-ester pool [extracellular]. Transport of Cholesterol Ester, no gene assigned.
- cobamide-coenzyme [cytosol] => cobamide-coenzyme [extracellular]. Release of B12 by SIMPle Diffusion, no gene assigned.
- cobamide-coenzyme [extracellular] => cobamide-coenzyme [cytosol]. Transport of Adenosylcobalamin into the Intestine, encoded by Cubn and Cblif and Amn.
- H+ [extracellular] + Glycylproline [extracellular] => H+ [cytosol] + Glycylproline [cytosol]. Transport of Glycylproline by the Apical Pept1 Amino Acid Transporters, encoded by Slc15a1. PMID 7858848, 14965252, 14977407, 10330047.
- Glycylproline [cytosol] <=> Glycylproline [extracellular]. Transport of Glycylproline, no gene assigned. PMID 24870542.
- H+ [extracellular] + Leucylleucine [extracellular] => H+ [cytosol] + Leucylleucine [cytosol]. Transport of Leucylleucine by the Apical Pept1 Amino Acid Transporters, encoded by Slc15a1. PMID 7858848, 14965252, 14977407, 10330047.
- Leucylleucine [cytosol] <=> Leucylleucine [extracellular]. Transport of Leucylleucine, Reversible, no gene assigned. PMID 24870542.
- H+ [extracellular] + L-Prolinylglycine [extracellular] => H+ [cytosol] + L-Prolinylglycine [cytosol]. Transport of Prolylglycine by the Apical Pept1 Amino Acid Transporters, encoded by Slc15a1. PMID 7858848, 14965252, 14977407, 10330047.
- L-Prolinylglycine [cytosol] <=> L-Prolinylglycine [extracellular]. Transport of Prolylglycine, no gene assigned. PMID 24870542.
- calcitriol [cytosol] => calcitriol [nucleus]. Tanslocation of 1-Alpha, 25-Dihydroxyvitamin D3 to Nucleus, no gene assigned. PMID 16374421.
- ATP [cytosol] + H2O [cytosol] + retinal [extracellular] => ADP [cytosol] + H+ [cytosol] + Pi [cytosol] + retinal [cytosol]. Vitamin Transport by ABCa4, encoded by ENSHGLG00000016293.
- retinal [cytosol] <=> retinal [extracellular]. Transport of Retinal, no gene assigned. PMID 24870542.
- Na+ [cytosol] + O-propanoylcarnitine [cytosol] => Na+ [extracellular] + O-propanoylcarnitine [extracellular]. Transport of O-Propanoylcarnitine, encoded by ENSHGLG00000017486.
- O-propanoylcarnitine [cytosol] <=> O-propanoylcarnitine [extracellular]. Transport of O-Propanoylcarnitine, Sodium Symport, no gene assigned.
- O-propanoylcarnitine [extracellular] <=> O-propanoylcarnitine [cytosol]. Transport of O-Propanoylcarnitine, no gene assigned.
- (6Z,9Z)-octadecadienoylcarnitine [cytosol] + Na+ [cytosol] => Na+ [extracellular] + (6Z,9Z)-octadecadienoylcarnitine [extracellular]. Transport of 6Z,9Z-Octadecadienoylcarnitine, encoded by ENSHGLG00000017486.
- (6Z,9Z)-octadecadienoylcarnitine [extracellular] <=> (6Z,9Z)-octadecadienoylcarnitine [cytosol]. Transport of 6Z,9Z-Octadecadienoylcarnitine, no gene assigned.
- Na+ [cytosol] + octadecenoylcarnitine(5) [cytosol] => Na+ [extracellular] + octadecenoylcarnitine(5) [extracellular]. Transport of L-Oleoylcarnitine, encoded by ENSHGLG00000017486.
- octadecenoylcarnitine(5) [extracellular] <=> octadecenoylcarnitine(5) [cytosol]. Transport of L-Oleoylcarnitine, no gene assigned.
- Na+ [cytosol] + stearoylcarnitine [cytosol] => Na+ [extracellular] + stearoylcarnitine [extracellular]. Transport of O-Octadecanoyl-R-Carnitine, encoded by ENSHGLG00000017486.
- stearoylcarnitine [extracellular] <=> stearoylcarnitine [cytosol]. Transport of O-Octadecanoyl-R-Carnitine, no gene assigned.
- Na+ [cytosol] + palmitoleoyl-carnitine [cytosol] => Na+ [extracellular] + palmitoleoyl-carnitine [extracellular]. Transport of Palmitoleoyl-Carnitine, encoded by ENSHGLG00000017486.
- palmitoleoyl-carnitine [extracellular] <=> palmitoleoyl-carnitine [cytosol]. Transport of Palmitoleoyl-Carnitine, no gene assigned.
- (9E)-octadecenoylcarnitine [cytosol] + Na+ [cytosol] <=> Na+ [extracellular] + (9E)-octadecenoylcarnitine [extracellular]. Transport of Elaidic Carnitine, Sodium Symport (EC 3.1.1.4), no gene assigned.
- (9E)-octadecenoylcarnitine [cytosol] <=> (9E)-octadecenoylcarnitine [extracellular]. Transport of Elaidic Carnitine by Diffusion, no gene assigned.
- (9E)-octadecenoylcarnitine [extracellular] <=> (9E)-octadecenoylcarnitine [cytosol]. Transport of Elaidic Carnitine, no gene assigned.
- Na+ [cytosol] + tetradecenoylcarnitine(5) [cytosol] <=> Na+ [extracellular] + tetradecenoylcarnitine(5) [extracellular]. Transport of Tetradecanoyl Carnitine, Sodium Symport (EC 3.1.1.4), no gene assigned.
- tetradecenoylcarnitine(5) [extracellular] <=> tetradecenoylcarnitine(5) [cytosol]. Transport of Tetradecanoyl Carnitine, no gene assigned.
- 12(S)-HPETE [cytosol] + ATP [cytosol] + H2O [cytosol] => 12(S)-HPETE [extracellular] + ADP [cytosol] + H+ [cytosol] + Pi [cytosol]. Transport of 12-Hydroperoxyeicosa-5, 8, 10, 14-Tetraenoate, by FATP (EC 3.1.1.4), no gene assigned. PMID 9831619, 5555776, 23104810.
- 12(S)-HPETE [extracellular] => 12(S)-HPETE [cytosol]. Transport of 12-Hydroperoxyeicosa-5, 8, 10, 14-Tetraenoate, by Diffusion, no gene assigned. PMID 17494091, 17164132, 8593700.
- 15(S)-HPETE [cytosol] + ATP [cytosol] + H2O [cytosol] => ADP [cytosol] + H+ [cytosol] + Pi [cytosol] + 15(S)-HPETE [extracellular]. Transport of 15(S)-HPETE, Active Transport (EC 3.1.1.4), no gene assigned. PMID 23104810.
- 15(S)-HPETE [extracellular] => 15(S)-HPETE [cytosol]. Transport of 15(S)-HPETE, Diffusion, no gene assigned. PMID 17494091, 17164132, 8593700.
- 5-aminolevulinate [cytosol] + 2 H+ [cytosol] <=> 2 H+ [extracellular] + 5-aminolevulinate [extracellular]. Transport of 5-Amino-4-Oxopentanoate, Proton Symport (EC 3.1.1.4), no gene assigned. PMID 11752223.
- H+ [extracellular] + 5-aminolevulinate [extracellular] => 5-aminolevulinate [cytosol] + H+ [cytosol]. 5-Aminolevulinate Transport in via Proton Symport, no gene assigned. PMID 21749716.
- 11,12-EET [cytosol] + ATP [cytosol] + H2O [cytosol] => ADP [cytosol] + H+ [cytosol] + Pi [cytosol] + 11,12-EET [extracellular]. Transport of 11, 12-EET, FATP, no gene assigned. PMID 23104810.
- 11,12-EET [extracellular] => 11,12-EET [cytosol]. Transport of 11, 12-EET, Diffusion, no gene assigned. PMID 17494091, 17164132, 8593700.
- 14,15-EET [cytosol] + ATP [cytosol] + H2O [cytosol] => ADP [cytosol] + H+ [cytosol] + Pi [cytosol] + 14,15-EET [extracellular]. Transport of 14, 15-EET, Active Transport, no gene assigned. PMID 9831619, 5555776, 23104810.
- 14,15-EET [extracellular] => 14,15-EET [cytosol]. Transport of 14, 15-EET, Diffusion, no gene assigned. PMID 17494091, 17164132, 8593700.
- 12(S)-HHT [cytosol] + ATP [cytosol] + H2O [cytosol] => ADP [cytosol] + H+ [cytosol] + Pi [cytosol] + 12(S)-HHT [extracellular]. Transport of 12S-HHT, FATP, no gene assigned. PMID 24653705, 9831619, 5555776, 23104810.
- 12(S)-HHT [extracellular] => 12(S)-HHT [cytosol]. Transport of 12S-HHT by Diffusion, no gene assigned. PMID 17494091, 17164132, 8593700.
- 15(S)-HETrE [cytosol] + ATP [cytosol] + H2O [cytosol] => ADP [cytosol] + H+ [cytosol] + Pi [cytosol] + 15(S)-HETrE [extracellular]. Transport of 15-Hydroxy- (8Z, 11Z, 13E)-Eicosatrienoate, Active Transport, no gene assigned. PMID 24653705, 9831619, 5555776, 23104810.
- ATP [cytosol] + H2O [cytosol] + 15(S)-HETrE [extracellular] => 15(S)-HETrE [cytosol] + ADP [cytosol] + H+ [cytosol] + Pi [cytosol]. Transport of 15-Hydroxy- (8Z, 11Z, 13E)-Eicosatrienoate, Active, encoded by Slc27a1 or Slc27a5 or Slc27a3 or Slc27a2 or Slc27a6 or Slc27a4. PMID 16868315, 17901542, 17495600.
- 15(S)-HEPE [cytosol] + ATP [cytosol] + H2O [cytosol] => ADP [cytosol] + H+ [cytosol] + Pi [cytosol] + 15(S)-HEPE [extracellular]. Transport of 15(S)-HEPE, Active Transport, no gene assigned. PMID 24653705, 9831619, 5555776, 23104810.
- 15(S)-HEPE [extracellular] => 15(S)-HEPE [cytosol]. Transport of 15(S)-HEPE, Diffusion, no gene assigned. PMID 17494091, 17164132, 8593700.
- 14,15-DiHETE [cytosol] + ATP [cytosol] + H2O [cytosol] => ADP [cytosol] + H+ [cytosol] + Pi [cytosol] + 14,15-DiHETE [extracellular]. Transport of 14, 15-DIHETE, Active Transport, no gene assigned. PMID 24653705, 9831619, 5555776, 23104810.
- 14,15-DiHETE [extracellular] => 14,15-DiHETE [cytosol]. Transport of 14, 15-DIHETE, Diffusion, no gene assigned. PMID 17494091, 17164132, 8593700.
- ATP [cytosol] + H2O [cytosol] + thromboxane B2 [cytosol] => ADP [cytosol] + H+ [cytosol] + Pi [cytosol] + thromboxane B2 [extracellular]. Transport of Thromboxane B2, no gene assigned. PMID 15070098.
- P-Cresol Sulfate [cytosol] => P-Cresol Sulfate [extracellular]. Secretion of P-Cresol Sulfate, no gene assigned. PMID 21343587.
- P-Cresol Sulfate [extracellular] => P-Cresol Sulfate [cytosol]. Uptake of P-Cresol Sulfate, no gene assigned. PMID 21343587.
- 3-Hydroxycinnamic Acid [extracellular] => 3-Hydroxycinnamic Acid [cytosol]. 3-Hydroxycinnamic Acid Uptake, no gene assigned. PMID 12904817.
- 3-Hydroxycinnamic Acid [cytosol] => 3-Hydroxycinnamic Acid [extracellular]. 3-Hydroxycinanmic Acid Secretion, no gene assigned. PMID 12904817.
- 3-Hydroxyphenylpropionic Acid (3-Hppa) [extracellular] => 3-Hydroxyphenylpropionic Acid (3-Hppa) [cytosol]. 3-Hydroxyphenylpropionic Acid Uptake, no gene assigned. PMID 12904817, 12663291.
- 3-Hydroxyphenylpropionic Acid (3-Hppa) [cytosol] => 3-Hydroxyphenylpropionic Acid (3-Hppa) [extracellular]. 3-Hydroxyphenylpropionic Acid Secretion, no gene assigned. PMID 12904817, 12663291.
- normetanephrine [extracellular] <=> normetanephrine [cytosol]. Transport of L-Normetanephrine, no gene assigned. PMID 24870542.
- 2 ATP [cytosol] + 2 H2O [cytosol] + 3 normetanephrine [cytosol] => 2 ADP [cytosol] + 2 H+ [cytosol] + 2 Pi [cytosol] + 3 normetanephrine [extracellular]. L-Normetanephrine Seceretion via Secretory Vesicle (ATP Driven), no gene assigned. PMID 21749716.
- H+ [extracellular] + N-acetylneuraminate [extracellular] => H+ [cytosol] + N-acetylneuraminate [cytosol]. N-Acetylneuraminate Proton Symport (EC 3.1.4.12), no gene assigned. PMID 21749716.
- N-acetylneuraminate [cytosol] => N-acetylneuraminate [extracellular]. N-Acetylneuraminate Export, no gene assigned. PMID 25901891.
- PI pool [cytosol] => PI pool [extracellular]. Transport of 1-Phosphatidyl-1D-Myo-Inositol, no gene assigned. PMID 8145081.
- PI pool [extracellular] => PI pool [cytosol]. Transport of 1-Phosphatidyl-1D-Myo-Inositol, Vescicular (EC 3.6.3.44, 3.6.3.1), no gene assigned. PMID 10856719.
- 1-Palmitoylglycerophosphoinositol [cytosol] => 1-Palmitoylglycerophosphoinositol [extracellular]. Transport of 1-Palmitoylglycerophosphoinositol, no gene assigned. PMID 8145081.
- 1-Palmitoylglycerophosphoinositol [extracellular] => 1-Palmitoylglycerophosphoinositol [cytosol]. Transport of 1-Palmitoylglycerophosphoinositol, Vescicular, no gene assigned. PMID 10856719.
- 1-Arachidonoylglycerophosphoinositol [cytosol] => 1-Arachidonoylglycerophosphoinositol [extracellular]. Transport of 1-Arachidonoylglycerophosphoinositol, no gene assigned. PMID 8145081.
- 1-Arachidonoylglycerophosphoinositol [extracellular] => 1-Arachidonoylglycerophosphoinositol [cytosol]. Transport of 1-Arachidonoylglycerophosphoinositol, Vescicular, no gene assigned. PMID 10856719.
- 1-Stearoylglycerophosphoinositol [cytosol] => 1-Stearoylglycerophosphoinositol [extracellular]. Transport of 1-Stearoylglycerophosphoinositol, no gene assigned. PMID 8145081.
- 1-Stearoylglycerophosphoinositol [extracellular] => 1-Stearoylglycerophosphoinositol [cytosol]. Transport of 1-Stearoylglycerophosphoinositol, Vescicular, no gene assigned. PMID 10856719.
- ATP [cytosol] + H2O [cytosol] + 1-Docosahexenoylglycerophosphocholine (Delta 4, 7, 10, 13, 16, 19), Sn1-Lpc (22:6) [cytosol] => ADP [cytosol] + H+ [cytosol] + Pi [cytosol] + 1-Docosahexenoylglycerophosphocholine (Delta 4, 7, 10, 13, 16, 19), Sn1-Lpc (22:6) [extracellular]. Transport of 1-Docosahexenoylglycerophosphocholine (Delta 4, 7, 10, 13, 16, 19), Sn1-Lpc (22:6) (EC 3.6.3.44, 3.6.3.1), encoded by Atp8b1 or Atp10a or Abca1 or Abcb4 or Atp8b2. PMID 9070263, 11355874, 25947375.
- 1-Docosahexenoylglycerophosphocholine (Delta 4, 7, 10, 13, 16, 19), Sn1-Lpc (22:6) [extracellular] => 1-Docosahexenoylglycerophosphocholine (Delta 4, 7, 10, 13, 16, 19), Sn1-Lpc (22:6) [cytosol]. Transport of 1-Docosahexenoylglycerophosphocholine (Delta 4, 7, 10, 13, 16, 19), Sn1-Lpc (22:6), Vescicular (EC 3.6.3.44, 3.6.3.1), no gene assigned. PMID 10856719.
- ATP [cytosol] + H2O [cytosol] + 2-Linoleoylglycerophosphocholine [cytosol] => ADP [cytosol] + H+ [cytosol] + Pi [cytosol] + 2-Linoleoylglycerophosphocholine [extracellular]. Transport of 2-Linoleoylglycerophosphocholine (EC 3.6.3.44, 3.6.3.1), encoded by Atp8b1 or Atp10a or Abca1 or Abcb4 or Atp8b2. PMID 9070263, 11355874, 25947375.
- 2-Linoleoylglycerophosphocholine [extracellular] => 2-Linoleoylglycerophosphocholine [cytosol]. Transport of 2-Linoleoylglycerophosphocholine, Vescicular, no gene assigned. PMID 10856719.
- ATP [cytosol] + H2O [cytosol] + 2-Oleoylglycerophosphocholine [cytosol] => ADP [cytosol] + H+ [cytosol] + Pi [cytosol] + 2-Oleoylglycerophosphocholine [extracellular]. Transport of 2-Oleoylglycerophosphocholine (EC 3.6.3.44, 3.6.3.1), encoded by Atp8b1 or Atp10a or Abca1 or Abcb4 or Atp8b2. PMID 9070263, 11355874, 25947375.
- 2-Oleoylglycerophosphocholine [extracellular] => 2-Oleoylglycerophosphocholine [cytosol]. Transport of 2-Oleoylglycerophosphocholine, Vescicular, no gene assigned. PMID 10856719.
- ATP [cytosol] + H2O [cytosol] + 2-Stearoylglycerophosphocholine [cytosol] => ADP [cytosol] + H+ [cytosol] + Pi [cytosol] + 2-Stearoylglycerophosphocholine [extracellular]. Transport of 2-Stearoylglycerophosphocholine (EC 3.6.3.44, 3.6.3.1), encoded by Atp8b1 or Atp10a or Abca1 or Abcb4 or Atp8b2. PMID 9070263, 11355874, 25947375.
- 2-Stearoylglycerophosphocholine [extracellular] => 2-Stearoylglycerophosphocholine [cytosol]. Transport of 2-Stearoylglycerophosphocholine, Vescicular, no gene assigned. PMID 10856719.
- ATP [cytosol] + H2O [cytosol] + 1-Arachidonoyl-Glycero-3-Phosphocholine [cytosol] => ADP [cytosol] + H+ [cytosol] + Pi [cytosol] + 1-Arachidonoyl-Glycero-3-Phosphocholine [extracellular]. Transport of 1-Arachidonoyl-Glycero-3-Phosphocholine (EC 3.6.3.44, 3.6.3.1), encoded by Atp8b1 or Atp10a or Abca1 or Abcb4 or Atp8b2. PMID 9070263, 11355874, 25947375.
- 1-Arachidonoyl-Glycero-3-Phosphocholine [extracellular] => 1-Arachidonoyl-Glycero-3-Phosphocholine [cytosol]. Transport of 1-Arachidonoyl-Glycero-3-Phosphocholine, Vescicular, no gene assigned. PMID 10856719.
- ATP [cytosol] + H2O [cytosol] + 1-Docosahexaenoylglycerophosphocholine [cytosol] => ADP [cytosol] + H+ [cytosol] + Pi [cytosol] + 1-Docosahexaenoylglycerophosphocholine [extracellular]. Transport of 1-Docosahexaenoylglycerophosphocholine (EC 3.6.3.44, 3.6.3.1), encoded by Atp8b1 or Atp10a or Abca1 or Abcb4 or Atp8b2. PMID 9070263, 11355874, 25947375.
- 1-Docosahexaenoylglycerophosphocholine [extracellular] => 1-Docosahexaenoylglycerophosphocholine [cytosol]. Transport of 1-Docosahexaenoylglycerophosphocholine, Vescicular, no gene assigned. PMID 10856719.
- ATP [cytosol] + H2O [cytosol] + 1-Eicosadienoylglycerophosphocholine (Delta 11,14) [cytosol] => ADP [cytosol] + H+ [cytosol] + Pi [cytosol] + 1-Eicosadienoylglycerophosphocholine (Delta 11,14) [extracellular]. Transport of 1-Eicosadienoylglycerophosphocholine (Delta 11, 14) (EC 3.6.3.44, 3.6.3.1), encoded by Atp8b1 or Atp10a or Abca1 or Abcb4 or Atp8b2. PMID 9070263, 11355874, 25947375.